DNA damage response > nucleotide excision repair (NER) > multi-functional TFIIh complex > core module > subunit TFB5
Trifolium pratense, MapMan bin assignment (PLAZA 5.0)

Identifier: 14.6.3.2.7
Parent bin: DNA damage response > nucleotide excision repair (NER) > multi-functional TFIIh complex > core module

Genes assigned to this bin (1):
- TPR.G38364
